Organism: Chloroherpeton thalassium ATCC 35110. Proteins placed by automatic annotation (unreviewed entries).

Sub-pathway: L-threonine from L-aspartate
Step 1 of 5: aspartate kinase (EC 2.7.2.4). Genes: Ctha_1347 (B3QZB7)
  L-aspartate + ATP = 4-phospho-L-aspartate + ADP [RHEA:23776]
Step 1 of 5: aspartate kinase (EC 2.7.2.4); homoserine dehydrogenase (EC 1.1.1.3). Genes: Ctha_1361 (B3QZD1)
  L-aspartate + ATP = 4-phospho-L-aspartate + ADP [RHEA:23776]
  L-homoserine + NAD(+) = L-aspartate 4-semialdehyde + NADH + H(+) [RHEA:15757]
  L-homoserine + NADP(+) = L-aspartate 4-semialdehyde + NADPH + H(+) [RHEA:15761]
Step 2 of 5: aspartate-semialdehyde dehydrogenase (EC 1.2.1.11). Genes: asd (Ctha_1147, B3QYI3)
  L-aspartate 4-semialdehyde + phosphate + NADP(+) = 4-phospho-L-aspartate + NADPH + H(+) [RHEA:24284]
Step 5 of 5: threonine synthase (EC 4.2.3.1). Genes: Ctha_0869 (B3QWX3)
  O-phospho-L-homoserine + H2O = L-threonine + phosphate [RHEA:10840]

Pathway: L-threonine biosynthesis (amino-acid biosynthesis) in Chloroherpeton thalassium ATCC 35110.
